Organism: Chlamydomonas reinhardtii
Source: MapMan bin assignment (MapMan 3, JGI v5.5)

Kinase (1):
CHLRE_12g511950v5

MapMan bin: signalling > receptor kinases > leucine rich repeat XII;signalling > receptor kinases > leucine rich repeat XI;protein > postranslational modification
Parent bin: signalling > receptor kinases > leucine rich repeat XII;signalling > receptor kinases > leucine rich repeat XI;protein
Child terms with annotated genes: signalling > receptor kinases > leucine rich repeat XII;signalling > receptor kinases > leucine rich repeat XI;protein > postranslational modification > kinase (1)
